# Carbon fixation in photosynthetic organisms - Acinetobacter guillouiae
KEGG pathway agu00710
Organism: Acinetobacter guillouiae (Prokaryotes > Bacteria > other Gammaproteobacteria > Acinetobacter)
Derived from the reference map by orthology, which does not show that the pathway is active here.
Class: Metabolism > Energy metabolism

[CAM (Crassulacean acid metabolism), dark (module M00168, complete in this genome)]
1. Phosphoenolpyruvate + CO2 => Oxaloacetate. Orthophosphate + Oxaloacetate <=> H2O + Phosphoenolpyruvate + CO2 (R00345, EC 4.1.1.31). Catalysed by phosphoenolpyruvate carboxylase: ppc (AS4_00450).
2. Oxaloacetate => (S)-Malate. (S)-Malate + NAD+ <=> Oxaloacetate + NADH + H+ (R00342, EC 1.1.1.37). Catalysed by malate dehydrogenase: mdh (AS4_05160).

[Reductive pentose phosphate cycle (Calvin cycle) (module M00165, partly present)]
1. CO2 + D-Ribulose 1,5-bisphosphate => 3-Phospho-D-glycerate. Reaction R00024. No gene is listed for this step.
2. 3-Phospho-D-glycerate => 3-Phospho-D-glyceroyl phosphate. ATP + 3-Phospho-D-glycerate <=> ADP + 3-Phospho-D-glyceroyl phosphate (R01512, EC 2.7.2.3). Catalysed by phosphoglycerate kinase: pgk (AS4_20340).
3. 3-Phospho-D-glyceroyl phosphate => D-Glyceraldehyde 3-phosphate. D-Glyceraldehyde 3-phosphate + Orthophosphate + NAD+ <=> 3-Phospho-D-glyceroyl phosphate + NADH + H+ (R01061, EC 1.2.1.12). Catalysed by glyceraldehyde 3-phosphate dehydrogenase (phosphorylating): gap (AS4_16760), epd (AS4_18070).
4. D-Glyceraldehyde 3-phosphate <=> Glycerone phosphate (R01015, EC 5.3.1.1). Catalysed by triosephosphate isomerase (TIM): tpiA (AS4_03170).
5. D-Glyceraldehyde 3-phosphate + Glycerone phosphate => D-Fructose 1,6-bisphosphate. D-Fructose 1,6-bisphosphate <=> Glycerone phosphate + D-Glyceraldehyde 3-phosphate (R01068, EC 4.1.2.13). Catalysed by fructose-bisphosphate aldolase, class II: fda (AS4_20360).
6. D-Fructose 1,6-bisphosphate => D-Fructose 6-phosphate. D-Fructose 1,6-bisphosphate + H2O <=> D-Fructose 6-phosphate + Orthophosphate (R00762, EC 3.1.3.11). Catalysed by fructose-1,6-bisphosphatase I: fbp (AS4_28400).
7. D-Fructose 6-phosphate + D-Glyceraldehyde 3-phosphate <=> D-Erythrose 4-phosphate + D-Xylulose 5-phosphate (R01067, EC 2.2.1.1). Catalysed by transketolase: tkt (AS4_25790).
8. D-Erythrose 4-phosphate + Glycerone phosphate => Sedoheptulose 1,7-bisphosphate. Sedoheptulose 1,7-bisphosphate <=> Glycerone phosphate + D-Erythrose 4-phosphate (R01829, EC 4.1.2.13). Catalysed by fructose-bisphosphate aldolase, class II: fda.
9. From the product of step 7: D-Erythrose 4-phosphate + D-Fructose 6-phosphate => Sedoheptulose 7-phosphate + D-Glyceraldehyde 3-phosphate. Sedoheptulose 7-phosphate + D-Glyceraldehyde 3-phosphate <=> D-Erythrose 4-phosphate + D-Fructose 6-phosphate (R08575, EC 2.2.1.2). Catalysed by transaldolase: tal (AS4_24890).
10. From the product of step 8: Sedoheptulose 1,7-bisphosphate => Sedoheptulose 7-phosphate. Reaction R01845. No gene is listed for this step.
11. Sedoheptulose 7-phosphate + D-Glyceraldehyde 3-phosphate <=> D-Ribose 5-phosphate + D-Xylulose 5-phosphate (R01641, EC 2.2.1.1). Catalysed by transketolase: tkt.
12. D-Ribose 5-phosphate <=> D-Ribulose 5-phosphate (R01056, EC 5.3.1.6). Catalysed by ribose 5-phosphate isomerase A: rpiA (AS4_19960).
13. From the product of step 11: D-Xylulose 5-phosphate => D-Ribulose 5-phosphate. D-Ribulose 5-phosphate <=> D-Xylulose 5-phosphate (R01529, EC 5.1.3.1). Catalysed by ribulose-phosphate 3-epimerase: rpe (AS4_35530).
14. D-Ribulose 5-phosphate => D-Ribulose 1,5-bisphosphate. Reaction R01523. No gene is listed for this step.

[Further reactions]
  (S)-Malate <=> Pyruvate + CO2. (S)-Malate + NADP+ <=> Pyruvate + CO2 + NADPH + H+ (R00216, EC 1.1.1.40). Catalysed by malate dehydrogenase (oxaloacetate-decarboxylating)(NADP+): maeB (AS4_30880).

[Modules complete in this genome]
  CAM (Crassulacean acid metabolism), dark (M00168)
